One subsystem of EMBL GEMs Buchnera aphidicola str Ua Uroleucon ambrosiae, a genome-scale metabolic model of Buchnera aphidicola str Ua Uroleucon ambrosiae: 8 reactions and 6 genes.
The model file names no subsystems; reactions are grouped by the subsystem or pathway that their identifiers have in BiGG, VMH, KEGG or MetaCyc, so a group may be only a fragment of its pathway.

1. Agmatinase, EC 3.5.3.11
   Agmatine + H2O → Putrescine + Urea  (cytosol)

2. Putrescine Transaminase, EC 2.6.1.82
   2-Oxoglutarate + Putrescine → 4-Aminobutanal + L-Glutamate  (cytosol)

3. Aminopeptidase (pro-gly)
   H2O + L-Prolinylglycine → Glycine + L-Proline  (cytosol)
   Genes: WP_014500060.1

4. Carbamoyl-phosphate synthase (glutamine-hydrolysing), EC 6.3.5.5
   2 ATP + L-Glutamine + H2O + Bicarbonate → 2 ADP + Carbamoyl phosphate + L-Glutamate + 2 H+ + Phosphate  (cytosol)
   Genes: WP_014499861.1 or WP_014499862.1 or (WP_014499861.1 and WP_014499862.1)

5. Ornithine carbamoyltransferase, EC 2.1.3.3
   Carbamoyl phosphate + Ornithine ⇌ L-Citrulline + H+ + Phosphate  (cytosol)
   Genes: WP_014500061.1

6. Argininosuccinate synthase, EC 6.3.4.5
   L-Aspartate + ATP + L-Citrulline → AMP + N(omega)-(L-Arginino)succinate + H+ + Diphosphate  (cytosol)
   Genes: WP_014499781.1 or WP_014499782.1

7. Argininosuccinate lyase, EC 4.3.2.1
   N(omega)-(L-Arginino)succinate ⇌ L-Arginine + Fumarate  (cytosol)
   Genes: WP_014499782.1

8. Ornithine cyclodeaminase, EC 4.3.1.12
   Ornithine → Ammonium + L-Proline  (cytosol)

Genes: WP_014500060.1, WP_014499782.1, WP_014499781.1, WP_014499861.1, WP_014499862.1, WP_014500061.1

Subsystem: Arginine and proline metabolism